Organism: Trifolium pratense
Source: MapMan bin assignment (PLAZA 5.0)

Genes assigned to this bin (1):
- TPR.G29111

MapMan bin: Protein homeostasis > autophagy > phagophore expansion > ATG8-phosphatidylethanolamine conjugation system > ATG8-maturation peptidase (ATG4)
Identifier: 19.3.3.4.2
Parent bin: Protein homeostasis > autophagy > phagophore expansion > ATG8-phosphatidylethanolamine conjugation system
